Peptidoglycan biosynthesis in Bordetella genomosp. 7

Class: Cell wall biogenesis. Proteins placed by automatic annotation (unreviewed entries).

Member: D-alanine--D-alanine ligase (EC 6.3.2.4). Genes: ddl (CAL19_02400, A0A261RID9)
  2 D-alanine + ATP = D-alanyl-D-alanine + ADP + phosphate + H(+) [RHEA:11224]
Member: UDP-N-acetylmuramate dehydrogenase (EC 1.3.1.98). Genes: murB (CAL19_03705, A0A261RJY6)
  UDP-N-acetyl-alpha-D-muramate + NADP(+) = UDP-N-acetyl-3-O-(1-carboxyvinyl)-alpha-D-glucosamine + NADPH + H(+) [RHEA:12248]
Member: UDP-N-acetylmuramoyl-L-alanine--D-glutamate ligase (EC 6.3.2.9). Genes: murD (CAL19_02380, A0A261RH65)
  UDP-N-acetyl-alpha-D-muramoyl-L-alanine + D-glutamate + ATP = UDP-N-acetyl-alpha-D-muramoyl-L-alanyl-D-glutamate + ADP + phosphate + H(+) [RHEA:16429]
Member: UDP-N-acetylglucosamine 1-carboxyvinyltransferase (EC 2.5.1.7). Genes: murA (CAL19_19250, A0A261QVH3)
  phosphoenolpyruvate + UDP-N-acetyl-alpha-D-glucosamine = UDP-N-acetyl-3-O-(1-carboxyvinyl)-alpha-D-glucosamine + phosphate [RHEA:18681]
Member: UDP-N-acetylmuramate--L-alanine ligase (EC 6.3.2.8). Genes: murC (CAL19_02395, A0A261RH87)
  UDP-N-acetyl-alpha-D-muramate + L-alanine + ATP = UDP-N-acetyl-alpha-D-muramoyl-L-alanine + ADP + phosphate + H(+) [RHEA:23372]
Member: UDP-N-acetylmuramoyl-L-alanyl-D-glutamate--2,6-diaminopimelate ligase (EC 6.3.2.13); UDP-N-acetylmuramoyl-tripeptide--D-alanyl-D-alanine ligase (EC 6.3.2.10). Genes: murE (CAL19_02370, A0A261RH74)
  UDP-N-acetyl-alpha-D-muramoyl-L-alanyl-D-glutamate + meso-2,6-diaminopimelate + ATP = UDP-N-acetyl-alpha-D-muramoyl-L-alanyl-gamma-D-glutamyl-meso-2,6-diaminopimelate + ADP + phosphate + H(+) [RHEA:23676]
  D-alanyl-D-alanine + UDP-N-acetyl-alpha-D-muramoyl-L-alanyl-gamma-D-glutamyl-meso-2,6-diaminopimelate + ATP = UDP-N-acetyl-alpha-D-muramoyl-L-alanyl-gamma-D-glutamyl-meso-2,6-diaminopimeloyl-D-alanyl-D-alanine + ADP + phosphate + H(+) [RHEA:28374]
Member: peptidoglycan glycosyltransferase (EC 2.4.99.28). Genes: CAL19_18170 (A0A261QW53), CAL19_09260 (A0A261RDD2), CAL19_09480 (A0A261REH2), ftsW (CAL19_02385, A0A261RHW7), mrdB (CAL19_00955, A0A261RRC3), mtgA (CAL19_01575, A0A261RS57)
  [GlcNAc-(1->4)-Mur2Ac(oyl-L-Ala-gamma-D-Glu-L-Lys-D-Ala-D-Ala)](n)-di-trans,octa-cis-undecaprenyl diphosphate + beta-D-GlcNAc-(1->4)-Mur2Ac(oyl-L-Ala-gamma-D-Glu-L-Lys-D-Ala-D-Ala)-di-trans,octa-cis-undecaprenyl diphosphate = [GlcNAc-(1->4)-Mur2Ac(oyl-L-Ala-gamma-D-Glu-L-Lys-D-Ala-D-Ala)](n+1)-di-trans,octa-cis-undecaprenyl diphosphate + di-trans,octa-cis-undecaprenyl diphosphate + H(+) [RHEA:23708]
Member: phospho-N-acetylmuramoyl-pentapeptide-transferase (EC 2.7.8.13). Genes: mraY (CAL19_02375, A0A261RHF3)
  UDP-N-acetyl-alpha-D-muramoyl-L-alanyl-gamma-D-glutamyl-meso-2,6-diaminopimeloyl-D-alanyl-D-alanine + di-trans,octa-cis-undecaprenyl phosphate = di-trans,octa-cis-undecaprenyl diphospho-N-acetyl-alpha-D-muramoyl-L-alanyl-D-glutamyl-meso-2,6-diaminopimeloyl-D-alanyl-D-alanine + UMP [RHEA:28386]
Member: undecaprenyldiphospho-muramoylpentapeptide beta-N-acetylglucosaminyltransferase (EC 2.4.1.227). Genes: murG (CAL19_02390, A0A261RH66)
  di-trans,octa-cis-undecaprenyl diphospho-N-acetyl-alpha-D-muramoyl-L-alanyl-D-glutamyl-meso-2,6-diaminopimeloyl-D-alanyl-D-alanine + UDP-N-acetyl-alpha-D-glucosamine = di-trans,octa-cis-undecaprenyl diphospho-[N-acetyl-alpha-D-glucosaminyl-(1->4)]-N-acetyl-alpha-D-muramoyl-L-alanyl-D-glutamyl-meso-2,6-diaminopimeloyl-D-alanyl-D-alanine + UDP + H(+) [RHEA:31227]
Other members. Genes: CAL19_17770 (A0A261QUW3), murJ (CAL19_09560, A0A261RCL1), ftsI (CAL19_02365, A0A261RJ87), mrdA (CAL19_00950, A0A261RQJ6)
